Organism: Punica granatum
Source: MapMan bin assignment (PLAZA 5.0)

D-arabinose-5-phosphate isomerase (1):
PGR044G0150

Synthase (2):
PGR119G0090, PGR119G1968

Synthetase (2):
PGR083G0800 PGR004G1265

MapMan bin: Cell wall organisation > pectin > rhamnogalacturonan II > biosynthesis > 2-keto-3-deoxymanno-octulosonic acid (KDO) biosynthesis
Identifier: 21.3.3.1.2
Parent bin: Cell wall organisation > pectin > rhamnogalacturonan II > biosynthesis
Child terms with annotated genes: Cell wall organisation > pectin > rhamnogalacturonan II > biosynthesis > 2-keto-3-deoxymanno-octulosonic acid (KDO) biosynthesis > D-arabinose-5-phosphate isomerase (1); Cell wall organisation > pectin > rhamnogalacturonan II > biosynthesis > 2-keto-3-deoxymanno-octulosonic acid (KDO) biosynthesis > KDO-8-phosphate synthase (2); Cell wall organisation > pectin > rhamnogalacturonan II > biosynthesis > 2-keto-3-deoxymanno-octulosonic acid (KDO) biosynthesis > CMP-KDO synthetase (2)
